Molybdopterin biosynthesis in Paraburkholderia silviterrae

Class: Cofactor biosynthesis. Proteins placed by automatic annotation (unreviewed entries).

Member: molybdopterin synthase (EC 2.8.1.12). Genes: EYW47_06250 (A0A4R5MEE0)
  2 [molybdopterin-synthase sulfur-carrier protein]-C-terminal-Gly-aminoethanethioate + cyclic pyranopterin phosphate + H2O = molybdopterin + 2 [molybdopterin-synthase sulfur-carrier protein]-C-terminal Gly-Gly + 2 H(+) [RHEA:26333]
Member: molybdopterin adenylyltransferase (EC 2.7.7.75). Genes: EYW47_09820 (A0A4R5MDK2)
  molybdopterin + ATP + H(+) = adenylyl-molybdopterin + diphosphate [RHEA:31331]
Member: molybdopterin molybdotransferase (EC 2.10.1.1). Genes: EYW47_10035 (A0A4R5MD05), EYW47_06240 (A0A4R5MFM3)
  adenylyl-molybdopterin + molybdate = Mo-molybdopterin + AMP + H(+) [RHEA:35047]
Member: GTP 3',8-cyclase (EC 4.1.99.22). Genes: moaA (EYW47_10045, A0A4R5MCZ4)
  GTP + AH2 + S-adenosyl-L-methionine = (8S)-3',8-cyclo-7,8-dihydroguanosine 5'-triphosphate + 5'-deoxyadenosine + L-methionine + A + H(+) [RHEA:49576]
Member: cyclic pyranopterin monophosphate synthase (EC 4.6.1.17). Genes: moaC (EYW47_08070, A0A4R5MCC9)
  (8S)-3',8-cyclo-7,8-dihydroguanosine 5'-triphosphate = cyclic pyranopterin phosphate + diphosphate [RHEA:49580]
